Organism: Mus musculus (translated from human by orthology)
Evidence: text mining, prediction, high-throughput screens or automatic expansion of pathway diagrams; not curated as such by hand

Text-mined or predicted regulation:
1. Ada (Adenosine deaminase) acts on [this gene product] [REACH; PMID 26398439]
2. Atm (Serine-protein kinase ATM) acts on [this gene product] [REACH; PMID 20469912]
3. Cbs (Cystathionine beta-synthase) acts on [this gene product] [REACH; PMID 21372285]
4. Cd4 (T-cell surface glycoprotein CD4) acts on [this gene product] [RLIMS-P; PMID 29665367]
5. Egf (Pro-epidermal growth factor) acts on [this gene product] [Sparser; PMID 27485204]
6. Elf4 (ETS-related transcription factor Elf-4) acts on [this gene product] [Sparser; PMID 10074425]
7. Fyn (Tyrosine-protein kinase Fyn) acts on [this gene product] [NetworKIN; PMID 17570479]
8. Mefv (Pyrin) acts on [this gene product] [Sparser; PMID 10074425]
9. Myt1 (Myelin transcription factor 1) acts on [this gene product] [REACH; PMID 24419005]
10. Npas2 acts on [this gene product] [REACH; PMID 28333141]
11. Pa2g4 (Proliferation-associated protein 2G4) acts on [this gene product] [RLIMS-P; PMID 14597612]
12. Rasgrf1 (Ras-specific guanine nucleotide-releasing factor 1) acts on [this gene product] [REACH; PMID 25788262]
13. Rpl13 (Large ribosomal subunit protein eL13) acts on [this gene product] [REACH; PMID 24807543]
14. Signalling regulators without a cited paper, each acts on [this gene product]: Cdk12 [REACH]
15. Mybl2 (Myb-related protein B) induces transcription of [this gene product] [ExTRI; PMID 15922873, 20857481, 8816442, 9840932]
16. Hinfp (Histone H4 transcription factor) induces transcription of [this gene product] [ExTRI; PMID 14585971, 19590016]
17. E2f3 induces transcription of [this gene product] [ExTRI; PMID 22894933]
18. Fosb (Protein FosB) induces transcription of [this gene product] [GEREDB; PMID 7731685]
19. Irf2 (Interferon regulatory factor 2) induces transcription of [this gene product] [ExTRI; PMID 12732645]
20. Irf3 (Interferon regulatory factor 3) induces transcription of [this gene product] [ExTRI; PMID 12732645]
21. Jund (Transcription factor JunD) represses transcription of [this gene product] [ExTRI, GEREDB; PMID 17253961]
22. Mafk (Transcription factor MafK) induces transcription of [this gene product] [ExTRI; PMID 10692433]
23. Myod1 (Myoblast determination protein 1) induces transcription of [this gene product] [ExTRI; PMID 10523650]
24. Ncoa1 (Nuclear receptor coactivator 1) induces transcription of [this gene product] [ExTRI; PMID 21550420]
25. Nr2f2 (COUP transcription factor 2) induces transcription of [this gene product] [ExTRI; PMID 10772965]
26. Sp1 induces transcription of [this gene product] [ExTRI, TFactS, TRRD, DoRothEA confidence D; PMID 12732645]
27. Tfdp1 (Transcription factor Dp-1) induces transcription of [this gene product] [ExTRI; PMID 1297652]
28. Zeb1 (Zinc finger E-box-binding homeobox 1) induces transcription of [this gene product] [GEREDB; PMID 20006705]
29. Transcription factors without a cited paper, each regulates transcription of [this gene product]: Egr1, Foxa1, Sox2 [PAZAR, DoRothEA confidence D]
30. Phosphorylation at Thr14 by [this gene product] [REACH; PMID 10074425]; Npas2 [REACH; PMID 28333141]; Mefv [Sparser; PMID 10074425]; Elf4 [Sparser; PMID 10074425]
31. Phosphorylation at Tyr15 by Cables1 [REACH, Reactome, Sparser; PMID 11585773, 18794154, 25361894]; [this gene product] [REACH, RLIMS-P; PMID 10074425, 20462953]; Cdk7 [RLIMS-P; PMID 14551212]; Cdc6 [REACH; PMID 19440053]; Npas2 [REACH; PMID 28333141]; Atm [REACH; PMID 20469912]; Myt1 [REACH; PMID 24419005]; Mefv [Sparser; PMID 10074425]; Elf4 [Sparser; PMID 10074425]; Egf [Sparser; PMID 27485204]; Fyn [KEA; PMID 17570479]; Cdc25b [Reactome]
32. Phosphorylation at Thr39 by Cd4 [RLIMS-P; PMID 29665367]; Prkaa1 [PhosphoNetworks]
33. Phosphorylation at Thr160 by Rasgrf1 [REACH; PMID 25788262]; Ada [REACH; PMID 26398439]; Rpl13 [REACH; PMID 24807543]; Cdc6 [REACH; PMID 19440053]; Cbs [REACH; PMID 21372285]; Pa2g4 [RLIMS-P; PMID 14597612]; Prkaa1 [PhosphoNetworks]; Cdk12 [REACH]

Target: Cdk2
Identifier: P97377
Protein name: Cyclin-dependent kinase 2